# Protein biosynthesis > ribosome biogenesis > large ribosomal subunit (LSU) > LSU processome > 60S ribosomal subunit cytoplasmic maturation > maturation factor (OLI2)

Organism: Setaria viridis
Source: MapMan bin assignment (PLAZA 5.0)

Genes assigned to this bin (1):
- LOC117836220 (26S rRNA (cytosine-C(5))-methyltransferase NOP2B)

Identifier: 17.1.2.2.3.6
Parent bin: Protein biosynthesis > ribosome biogenesis > large ribosomal subunit (LSU) > LSU processome > 60S ribosomal subunit cytoplasmic maturation
